Organism: Nocardia bhagyanarayanae. Proteins placed by automatic annotation (unreviewed entries).

Member: thymidylate synthase (EC 2.1.1.45). Genes: thyA (FB390_2060, A0A543F9C8)
  dUMP + (6R)-5,10-methylene-5,6,7,8-tetrahydrofolate = 7,8-dihydrofolate + dTMP [RHEA:12104]

Pathway: dTTP biosynthesis (pyrimidine metabolism) in Nocardia bhagyanarayanae.
